Organism: Vanilla planifolia
Source: MapMan bin assignment (PLAZA 5.0)

Genes assigned to this bin (3):
- HPP92_026976
- HPP92_024097
- HPP92_015420

MapMan bin: Redox homeostasis > tocopherol biosynthesis > phytol kinase (VTE5)
Identifier: 10.6.7
Parent bin: Redox homeostasis > tocopherol biosynthesis
